MapMan bin: Vesicle trafficking > endocytic trafficking > Retromer-mediated protein recycling > Retromer complex
Species: Oryza brachyantha
Database: MapMan bin assignment (PLAZA 5.0)
Identifier: 22.4.2.1
Parent bin: Vesicle trafficking > endocytic trafficking > Retromer-mediated protein recycling
Child terms with annotated genes: Vesicle trafficking > endocytic trafficking > Retromer-mediated protein recycling > Retromer complex > component VPS35 (1); Vesicle trafficking > endocytic trafficking > Retromer-mediated protein recycling > Retromer complex > component VPS29 (1); Vesicle trafficking > endocytic trafficking > Retromer-mediated protein recycling > Retromer complex > component VPS26 (2)

Vesicle trafficking > endocytic trafficking > Retromer-mediated protein recycling > Retromer complex > component VPS35 (1):
- LOC102723042 (vacuolar protein sorting-associated protein 35B)

Vesicle trafficking > endocytic trafficking > Retromer-mediated protein recycling > Retromer complex > component VPS29 (1):
- LOC102716096 (vacuolar protein sorting-associated protein 29)

Vesicle trafficking > endocytic trafficking > Retromer-mediated protein recycling > Retromer complex > component VPS26 (2):
LOC102701042 OB11G25350
